One subsystem of EMBL GEMs Dickeya paradisiaca NCPPB 2511, a genome-scale metabolic model of Dickeya paradisiaca NCPPB 2511: 3 reactions and 2 genes.
The model file names no subsystems; reactions are grouped by the subsystem or pathway that their identifiers have in BiGG, VMH, KEGG or MetaCyc, so a group may be only a fragment of its pathway.

1. Glycine C acetyltransferase  irreversible, EC 2.3.1.37
   L-2-Amino-3-oxobutanoate + CoA -> Acetyl-CoA + Glycine  (cytosol)
   Genes: WP_012763815.1

2. L-allo-Threonine Aldolase, EC 4.1.2.5
   L-Allo-threonine -> Acetaldehyde + Glycine  (cytosol)
   Genes: WP_015854444.1

3. Threonine aldolase, EC 4.1.2.5
   L-Threonine -> Acetaldehyde + Glycine  (cytosol)
   Genes: WP_015854444.1

Genes: WP_012763815.1, WP_015854444.1

Subsystem: Glycine, serine, alanine, and threonine metabolism